Acetyl-CoA biosynthesis in Actinacidiphila guanduensis

Class: Metabolic intermediate biosynthesis. Proteins placed by automatic annotation (unreviewed entries).

Sub-pathway: acetyl-CoA from acetate
Step 1 of 2: acetate kinase (EC 2.7.2.1). Genes: ackA (SAMN05216259_10391, A0A1G9ZCQ3)
  acetate + ATP = acetyl phosphate + ADP [RHEA:11352]
Step 2 of 2: phosphate acetyltransferase (EC 2.3.1.8). Genes: SAMN05216259_10390 (A0A1G9ZBG5)
  acetyl-CoA + phosphate = acetyl phosphate + CoA [RHEA:19521]
